Gluconeogenesis in Kingella kingae ATCC 23330

Class: Carbohydrate biosynthesis. Proteins placed by automatic annotation (unreviewed entries).

Member: pyruvate, water dikinase (EC 2.7.9.2). Genes: ppsA (HMPREF0476_1295, F5S7W2)
  pyruvate + ATP + H2O = phosphoenolpyruvate + AMP + phosphate + 2 H(+) [RHEA:11364]
Member: glucose-6-phosphate isomerase (EC 5.3.1.9). Genes: pgi (HMPREF0476_0378, F5S595)
  alpha-D-glucose 6-phosphate = beta-D-fructose 6-phosphate [RHEA:11816]
Member: triose-phosphate isomerase (EC 5.3.1.1). Genes: tpiA (HMPREF0476_1345, F5S812)
  D-glyceraldehyde 3-phosphate = dihydroxyacetone phosphate [RHEA:18585]
